Pathway: Fatty acid degradation - Methylobacterium aquaticum
KEGG pathway maqu00071
Organism: Methylobacterium aquaticum (Prokaryotes > Bacteria > Alphaproteobacteria > Methylobacterium)
Projected from a reference pathway through KEGG orthologs, so not all of it need apply to this organism.
Class: Metabolism > Lipid metabolism

## beta-Oxidation (module M00087, complete in this genome)
1. Palmitoyl-CoA => trans-Hexadec-2-enoyl-CoA. Palmitoyl-CoA + FAD <=> trans-Hexadec-2-enoyl-CoA + FADH2 (R01279, EC 1.3.8.7). Catalysed by acyl-CoA dehydrogenase: caiA (Maq22A_1p31305), caiA (Maq22A_1p32155), caiA (Maq22A_1p38215), Maq22A_2p40320, caiA (Maq22A_2p40405), caiA (Maq22A_2p40570), caiA (Maq22A_c08935).
2. trans-Hexadec-2-enoyl-CoA <=> (S)-3-Hydroxyhexadecanoyl-CoA. (S)-3-Hydroxyhexadecanoyl-CoA <=> trans-Hexadec-2-enoyl-CoA + H2O (R04738, EC 4.2.1.17). Catalysed by enoyl-CoA hydratase: caiD (Maq22A_c08630); 3-hydroxyacyl-CoA dehydrogenase / enoyl-CoA hydratase / 3-hydroxybutyryl-CoA epimerase: fadB (Maq22A_c09810).
3. (S)-3-Hydroxyhexadecanoyl-CoA <=> 3-Oxopalmitoyl-CoA. (S)-3-Hydroxyhexadecanoyl-CoA + NAD+ <=> 3-Oxopalmitoyl-CoA + NADH + H+ (R04737, EC 1.1.1.35). Catalysed by 3-hydroxyacyl-CoA dehydrogenase / enoyl-CoA hydratase / 3-hydroxybutyryl-CoA epimerase: fadB; 3-hydroxyacyl-CoA dehydrogenase: fadB (Maq22A_1p33105).
4. 3-Oxopalmitoyl-CoA <=> Tetradecanoyl-CoA + Acetyl-CoA. Tetradecanoyl-CoA + Acetyl-CoA <=> CoA + 3-Oxopalmitoyl-CoA (R03991, EC 2.3.1.16). Catalysed by acetyl-CoA acyltransferase: paaJ (Maq22A_1p33100).
5. Tetradecanoyl-CoA => trans-Tetradec-2-enoyl-CoA. Tetradecanoyl-CoA + FAD <=> trans-Tetradec-2-enoyl-CoA + FADH2 (R03990, EC 1.3.8.7). Catalysed by acyl-CoA dehydrogenase: caiA, Maq22A_2p40320.
6. trans-Tetradec-2-enoyl-CoA <=> (S)-3-Hydroxytetradecanoyl-CoA. (S)-3-Hydroxytetradecanoyl-CoA <=> trans-Tetradec-2-enoyl-CoA + H2O (R04740, EC 4.2.1.17). Catalysed by enoyl-CoA hydratase: caiD; 3-hydroxyacyl-CoA dehydrogenase / enoyl-CoA hydratase / 3-hydroxybutyryl-CoA epimerase: fadB.
7. (S)-3-Hydroxytetradecanoyl-CoA <=> 3-Oxotetradecanoyl-CoA. (S)-3-Hydroxytetradecanoyl-CoA + NAD+ <=> 3-Oxotetradecanoyl-CoA + NADH (R04739, EC 1.1.1.35). Catalysed by 3-hydroxyacyl-CoA dehydrogenase / enoyl-CoA hydratase / 3-hydroxybutyryl-CoA epimerase: fadB; 3-hydroxyacyl-CoA dehydrogenase: fadB.
8. 3-Oxotetradecanoyl-CoA <=> Lauroyl-CoA + Acetyl-CoA. Lauroyl-CoA + Acetyl-CoA <=> CoA + 3-Oxotetradecanoyl-CoA (R03858, EC 2.3.1.16). Catalysed by acetyl-CoA acyltransferase: paaJ.
9. Lauroyl-CoA => 2-trans-Dodecenoyl-CoA. Lauroyl-CoA + FAD <=> 2-trans-Dodecenoyl-CoA + FADH2 (R03857, EC 1.3.8.7). Catalysed by acyl-CoA dehydrogenase: caiA, Maq22A_2p40320.
10. 2-trans-Dodecenoyl-CoA <=> (S)-3-Hydroxydodecanoyl-CoA. (S)-3-Hydroxydodecanoyl-CoA <=> 2-trans-Dodecenoyl-CoA + H2O (R04170, EC 4.2.1.17). Catalysed by enoyl-CoA hydratase: caiD; 3-hydroxyacyl-CoA dehydrogenase / enoyl-CoA hydratase / 3-hydroxybutyryl-CoA epimerase: fadB.
11. (S)-3-Hydroxydodecanoyl-CoA <=> 3-Oxododecanoyl-CoA. (S)-3-Hydroxydodecanoyl-CoA + NAD+ <=> 3-Oxododecanoyl-CoA + NADH + H+ (R04741, EC 1.1.1.35). Catalysed by 3-hydroxyacyl-CoA dehydrogenase / enoyl-CoA hydratase / 3-hydroxybutyryl-CoA epimerase: fadB; 3-hydroxyacyl-CoA dehydrogenase: fadB.
12. 3-Oxododecanoyl-CoA <=> Decanoyl-CoA + Acetyl-CoA. Decanoyl-CoA + Acetyl-CoA <=> CoA + 3-Oxododecanoyl-CoA (R04742, EC 2.3.1.16). Catalysed by acetyl-CoA acyltransferase: paaJ.
13. Decanoyl-CoA => trans-Dec-2-enoyl-CoA. Decanoyl-CoA + FAD <=> trans-Dec-2-enoyl-CoA + FADH2 (R04754, EC 1.3.8.7). Catalysed by acyl-CoA dehydrogenase: caiA, Maq22A_2p40320.
14. trans-Dec-2-enoyl-CoA <=> (S)-Hydroxydecanoyl-CoA. (S)-Hydroxydecanoyl-CoA <=> trans-Dec-2-enoyl-CoA + H2O (R04744, EC 4.2.1.17). Catalysed by enoyl-CoA hydratase: caiD; 3-hydroxyacyl-CoA dehydrogenase / enoyl-CoA hydratase / 3-hydroxybutyryl-CoA epimerase: fadB.
15. (S)-Hydroxydecanoyl-CoA <=> 3-Oxodecanoyl-CoA. (S)-Hydroxydecanoyl-CoA + NAD+ <=> 3-Oxodecanoyl-CoA + NADH + H+ (R04743, EC 1.1.1.35). Catalysed by 3-hydroxyacyl-CoA dehydrogenase: fadB.
16. 3-Oxodecanoyl-CoA <=> Octanoyl-CoA + Acetyl-CoA. Octanoyl-CoA + Acetyl-CoA <=> CoA + 3-Oxodecanoyl-CoA (R03778, EC 2.3.1.16). Catalysed by acetyl-CoA acyltransferase: paaJ.
17. Octanoyl-CoA => trans-Oct-2-enoyl-CoA. Octanoyl-CoA + FAD <=> trans-Oct-2-enoyl-CoA + FADH2 (R03777, EC 1.3.8.7). Catalysed by acyl-CoA dehydrogenase: caiA, Maq22A_2p40320.
18. trans-Oct-2-enoyl-CoA <=> (S)-3-Hydroxyoctanoyl-CoA. (S)-3-Hydroxyoctanoyl-CoA <=> trans-Oct-2-enoyl-CoA + H2O (R04746, EC 4.2.1.17). Catalysed by enoyl-CoA hydratase: caiD; 3-hydroxyacyl-CoA dehydrogenase / enoyl-CoA hydratase / 3-hydroxybutyryl-CoA epimerase: fadB.
19. (S)-3-Hydroxyoctanoyl-CoA <=> 3-Oxooctanoyl-CoA. (S)-3-Hydroxyoctanoyl-CoA + NAD+ <=> 3-Oxooctanoyl-CoA + NADH + H+ (R04745, EC 1.1.1.35). Catalysed by 3-hydroxyacyl-CoA dehydrogenase / enoyl-CoA hydratase / 3-hydroxybutyryl-CoA epimerase: fadB; 3-hydroxyacyl-CoA dehydrogenase: fadB.
20. 3-Oxooctanoyl-CoA <=> Hexanoyl-CoA + Acetyl-CoA. Hexanoyl-CoA + Acetyl-CoA <=> CoA + 3-Oxooctanoyl-CoA (R04747, EC 2.3.1.16). Catalysed by acetyl-CoA acyltransferase: paaJ.
21. Hexanoyl-CoA => trans-Hex-2-enoyl-CoA. Hexanoyl-CoA + FAD <=> trans-Hex-2-enoyl-CoA + FADH2 (R04751, EC 1.3.8.1, 1.3.8.7). Catalysed by butyryl-CoA dehydrogenase: caiA (Maq22A_1p34045); acyl-CoA dehydrogenase: caiA, Maq22A_2p40320.
22. trans-Hex-2-enoyl-CoA <=> (S)-Hydroxyhexanoyl-CoA. (S)-Hydroxyhexanoyl-CoA <=> trans-Hex-2-enoyl-CoA + H2O (R04749, EC 4.2.1.17). Catalysed by enoyl-CoA hydratase: caiD; 3-hydroxyacyl-CoA dehydrogenase / enoyl-CoA hydratase / 3-hydroxybutyryl-CoA epimerase: fadB.
23. (S)-Hydroxyhexanoyl-CoA <=> 3-Oxohexanoyl-CoA. (S)-Hydroxyhexanoyl-CoA + NAD+ <=> 3-Oxohexanoyl-CoA + NADH + H+ (R04748, EC 1.1.1.35). Catalysed by 3-hydroxyacyl-CoA dehydrogenase / enoyl-CoA hydratase / 3-hydroxybutyryl-CoA epimerase: fadB; 3-hydroxyacyl-CoA dehydrogenase: fadB.
24. 3-Oxohexanoyl-CoA <=> Butanoyl-CoA + Acetyl-CoA. Acetyl-CoA + Butanoyl-CoA <=> CoA + 3-Oxohexanoyl-CoA (R01177, EC 2.3.1.16, 2.3.1.9). Catalysed by acetyl-CoA C-acetyltransferase: paaJ (Maq22A_1p33710), paaJ (Maq22A_1p33720), phaA (Maq22A_1p37465), paaJ (Maq22A_2p41955), Maq22A_2p41970, paaJ (Maq22A_c09800), paaJ (Maq22A_c25550), paaJ.
25. Butanoyl-CoA => Crotonoyl-CoA. Butanoyl-CoA + FAD <=> FADH2 + Crotonoyl-CoA (R01175, EC 1.3.8.1, 1.3.8.7). Catalysed by butyryl-CoA dehydrogenase: caiA; acyl-CoA dehydrogenase: caiA, Maq22A_2p40320.
26. Crotonoyl-CoA <=> (S)-3-Hydroxybutanoyl-CoA. (S)-3-Hydroxybutanoyl-CoA <=> Crotonoyl-CoA + H2O (R03026, EC 4.2.1.17). Catalysed by enoyl-CoA hydratase: caiD; 3-hydroxyacyl-CoA dehydrogenase / enoyl-CoA hydratase / 3-hydroxybutyryl-CoA epimerase: fadB.
27. (S)-3-Hydroxybutanoyl-CoA <=> Acetoacetyl-CoA. (S)-3-Hydroxybutanoyl-CoA + NAD+ <=> Acetoacetyl-CoA + NADH + H+ (R01975, EC 1.1.1.35). Catalysed by 3-hydroxyacyl-CoA dehydrogenase / enoyl-CoA hydratase / 3-hydroxybutyryl-CoA epimerase: fadB; 3-hydroxyacyl-CoA dehydrogenase: fadB.
28. Acetoacetyl-CoA <=> Acetyl-CoA. 2 Acetyl-CoA <=> CoA + Acetoacetyl-CoA (R00238, EC 2.3.1.16, 2.3.1.9). Catalysed by acetyl-CoA C-acetyltransferase: paaJ, phaA, Maq22A_2p41970.

## Further reactions
Hexadecanoic acid <=> Palmitoyl-CoA. ATP + Hexadecanoic acid + CoA <=> AMP + Palmitoyl-CoA + Diphosphate (R01280, EC 6.2.1.3). Catalysed by long-chain-fatty-acid---CoA ligase: faa1 (Maq22A_c01525), caiC (Maq22A_c24630).
(S)-3-Hydroxybutanoyl-CoA <=> (R)-3-Hydroxybutanoyl-CoA (R03276, EC 5.1.2.3). Catalysed by 3-hydroxyacyl-CoA dehydrogenase / enoyl-CoA hydratase / 3-hydroxybutyryl-CoA epimerase: fadB.
Acyl-carrier protein + Long-chain fatty acid <=> Long-chain acyl-[acyl-carrier protein]. ATP + Long-chain fatty acid + Acyl-carrier protein <=> AMP + Diphosphate + Long-chain acyl-[acyl-carrier protein] (R01406, EC 6.2.1.20). Catalysed by acyl-[acyl-carrier-protein]-phospholipid O-acyltransferase / long-chain-fatty-acid--[acyl-carrier-protein] ligase: caiC (Maq22A_c00380).
Glutaryl-CoA => Crotonoyl-CoA. Glutaryl-CoA + FAD <=> FADH2 + Crotonoyl-CoA + CO2 (R02487, EC 1.3.8.6). Catalysed by glutaryl-CoA dehydrogenase: caiA (Maq22A_c08955).
Primary alcohol <=> Aldehyde. Primary alcohol + NAD+ <=> Aldehyde + NADH + H+ (R00623, EC 1.1.1.1). Catalysed by S-(hydroxymethyl)glutathione dehydrogenase / alcohol dehydrogenase: adhC (Maq22A_c21490); alcohol dehydrogenase, propanol-preferring: adhP (Maq22A_2p42015), adhP (Maq22A_c21865).
Aldehyde <=> Fatty acid. Aldehyde + NAD+ + H2O <=> Fatty acid + NADH + H+ (R00631, EC 1.2.1.3). Catalysed by aldehyde dehydrogenase (NAD+): putA (Maq22A_c12590), putA (Maq22A_c12685), putA (Maq22A_c15750).
Oxidized rubredoxin => Reduced rubredoxin. 2 Reduced rubredoxin + NAD+ + H+ <=> 2 Oxidized rubredoxin + NADH (R02000, EC 1.18.1.3). Catalysed by 3-phenylpropionate/trans-cinnamate dioxygenase ferredoxin reductase component: hcaD (Maq22A_c07385).

## Modules complete in this genome
beta-Oxidation, acyl-CoA synthesis (M00086)
beta-Oxidation (M00087)
